CTP biosynthesis via de novo pathway in Gluconacetobacter tumulicola

Class: Pyrimidine metabolism. Proteins placed by automatic annotation (unreviewed entries).

Sub-pathway: UDP from UMP (UMPK route)
Step 1 of 1: UMP kinase (EC 2.7.4.22). Genes: pyrH (HLH29_07620, A0A7W4P9H9)
  UMP + ATP = UDP + ADP [RHEA:24400]

Sub-pathway: CTP from UDP
Step 2 of 2: CTP synthase (glutamine hydrolyzing) (EC 6.3.4.2). Genes: pyrG (HLH29_02855, A0A7W4JBB1)
  UTP + L-glutamine + ATP + H2O = CTP + L-glutamate + ADP + phosphate + 2 H(+) [RHEA:26426]
  UTP + NH4(+) + ATP = CTP + ADP + phosphate + 2 H(+) [RHEA:16597]
  L-glutamine + H2O = L-glutamate + NH4(+) [RHEA:15889]
